A KEGG organism pathway
Organism: Plasmodium relictum (Eukaryotes > Protists > Alveolates > Apicomplexans)
The steps and any description are KEGG's general ones. This genome's genes are matched to them by orthology.
Only part of this genome's gene assignments is listed here.

## Genes
- HSP70 (PRELSG_0505100): heat shock protein 70, putative [K03283]
- PRP45 (PRELSG_0401300): SNW domain-containing protein 1 [K06063]
- CYP24 (PRELSG_0113300): peptidyl-prolyl cis-trans isomerase, putative [K09567; EC 5.2.1.8]
- PRPF19 (PRELSG_0827000): pre-mRNA-processing factor 19, putative [K10599; EC 2.3.2.27]
- SNRPB (PRELSG_1336300): small nuclear ribonucleoprotein B and B' [K11086]
- SNRPD1 (PRELSG_0922500): small nuclear ribonucleoprotein D1 [K11087]
- SNRPD3 (PRELSG_0707200): small nuclear ribonucleoprotein D3 [K11088]
- SNRPD2 (PRELSG_0401500): small nuclear ribonucleoprotein D2 [K11096]
- SNRPE (PRELSG_1247700): small nuclear ribonucleoprotein E [K11097]
- SNRPF (PRELSG_0923900): small nuclear ribonucleoprotein F [K11098]
- SNRPG (PRELSG_0501500): small nuclear ribonucleoprotein G [K11099]
- SART1 (PRELSG_0814300): U4/U6.U5 tri-snRNP-associated protein 1 [K11984]
- LSM2 (PRELSG_1011500): U6 snRNA-associated Sm-like protein LSm2 [K12621]
- LSM3 (PRELSG_0504100): U6 snRNA-associated Sm-like protein LSm3 [K12622]
- LSM4 (PRELSG_0904200): U6 snRNA-associated Sm-like protein LSm4 [K12623]
- LSM5 (PRELSG_1237700): U6 snRNA-associated Sm-like protein LSm5 [K12624]
- LSM6 (PRELSG_1203300): U6 snRNA-associated Sm-like protein LSm6 [K12625]
- LSM7 (PRELSG_1101600): U6 snRNA-associated Sm-like protein LSm7 [K12626]
- LSM8 (PRELSG_1311700): U6 snRNA-associated Sm-like protein LSm8 [K12627]
- PRPF4 (PRELSG_1254000): U4/U6 small nuclear ribonucleoprotein PRP4 [K12662]
- CYP23 (PRELSG_1003100): peptidyl-prolyl cis-trans isomerase [K12733; EC 5.2.1.8]
- PRP5 (PRELSG_1023800): pre-mRNA-processing ATP-dependent RNA helicase PRP5, putative [K12811; EC 5.6.2.7]
- UAP56 (PRELSG_0412800): ATP-dependent RNA helicase UAP56, putative [K12812; EC 5.6.2.7]
- PRP16 (PRELSG_1106200): pre-mRNA-splicing factor ATP-dependent RNA helicase PRP16, putative [K12815; EC 5.6.2.6]
- PRP22 (PRELSG_0613800): pre-mRNA-splicing factor ATP-dependent RNA helicase PRP22, putative [K12818; EC 5.6.2.6]
- SLU7 (PRELSG_1138100): pre-mRNA-processing factor SLU7 [K12819]
- PRP43 (PRELSG_0715100): pre-mRNA-splicing factor ATP-dependent RNA helicase PRP43, putative [K12820; EC 5.6.2.6]
- PRP40 (PRELSG_1414400): pre-mRNA-processing factor 40 [K12821]
- DDX5 (PRELSG_1235100): ATP-dependent RNA helicase DDX5, putative [K12823; EC 5.6.2.7]
- DH60 (PRELSG_1442700): DNA helicase 60, putative [K12823; EC 5.6.2.7]
- SF3A1 (PRELSG_1243400): splicing factor 3A subunit 1 [K12825]
- SF3A2 (PRELSG_1128500): splicing factor 3A subunit 2 [K12826]
- SF3A3 (PRELSG_0722300): splicing factor 3A subunit 3 [K12827]
- SF3B1 (PRELSG_0826700): splicing factor 3B subunit 1 [K12828]
- SF3B2 (PRELSG_1219200): splicing factor 3B subunit 2 [K12829]
- SF3B3 (PRELSG_1450900): splicing factor 3B subunit 3 [K12830]
- SF3B4 (PRELSG_1331000): splicing factor 3B subunit 4 [K12831]
- SF3B5 (PRELSG_1114700): splicing factor 3B subunit 5 [K12832]
- SF3B6 (PRELSG_1440500): pre-mRNA branch site protein p14 [K12833]
- U2AF1 (PRELSG_0916100): splicing factor U2AF 35 kDa subunit [K12836]
- U2AF2 (PRELSG_1212000): splicing factor U2AF 65 kDa subunit [K12837]
- SR140 (PRELSG_1348300): U2-associated protein SR140 [K12842]
- PRPF3 (PRELSG_1407100): U4/U6 small nuclear ribonucleoprotein PRP3 [K12843]
- PRPF31 (PRELSG_0306300): U4/U6 small nuclear ribonucleoprotein PRP31 [K12844]
- PRELSG_0920700: splicing factor, putative [K12845]
- USP39 (PRELSG_1414900): U4/U6.U5 tri-snRNP-associated protein 2 [K12847]
- PRP38A (PRELSG_0930100): pre-mRNA-splicing factor 38A [K12849]
- PRP38B (PRELSG_1343500): pre-mRNA-splicing factor 38B [K12850]
- PRELSG_0801600: U5 small nuclear ribonuclear protein, putative [K12852]
- BRR2 (PRELSG_0517000): pre-mRNA-splicing helicase BRR2, putative [K12854; EC 5.6.2.6]
- PRPF6 (PRELSG_0907200): pre-mRNA-processing factor 6 [K12855]
- PRPF8 (PRELSG_0302700): pre-mRNA-processing factor 8 [K12856]
- PRELSG_0501000: U5 snrnp-specific protein, putative [K12857]
- DDX23 (PRELSG_1013300): ATP-dependent RNA helicase DDX23, putative [K12858; EC 5.6.2.7]
- Myb2 (PRELSG_0617400): myb2 transcription factor, putative [K12860]
- PRELSG_1133700: conserved Plasmodium protein, unknown function [K12861]
- PRELSG_0833400: golgi organization and biogenesis factor, putative [K12862]
- XAB2 (PRELSG_1452000): pre-mRNA-splicing factor SYF1 [K12867]
- PRELSG_1344800: RNA-binding protein, putative [K12876]
- PRELSG_0313800: mago nashi protein homologue, putative [K12877]
- ASF1 (PRELSG_0916600): serine/arginine-rich splicing factor 1 [K12890]
- SR1 (PRELSG_1014600): serine/arginine-rich splicing factor 1 [K12890]
- SRSF4 (PRELSG_0606100): serine/arginine-rich splicing factor 4/5/6 [K12893]
- SRSF12 (PRELSG_1029100): serine\/arginine-rich splicing factor 12, putative [K12900]
- PRELSG_0517200: eukaryotic initiation factor, putative [K13025; EC 5.6.2.7]

This pathway is Spliceosome - Plasmodium relictum.
KEGG pathway prel03040
Class: Genetic Information Processing > Transcription
